L-lysine degradation via saccharopine pathway in Brucella microti CCM 4915

Class: Amino-acid degradation. Proteins placed by automatic annotation (unreviewed entries).

Sub-pathway: glutaryl-CoA from L-lysine
Step 6 of 6: dihydrolipoyllysine-residue succinyltransferase (EC 2.3.1.61). Genes: sucB (BMI_I1944, C7LEF1)
  N(6)-[(R)-dihydrolipoyl]-L-lysyl-[protein] + succinyl-CoA = N(6)-[(R)-S(8)-succinyldihydrolipoyl]-L-lysyl-[protein] + CoA [RHEA:15213]
